Fluorobenzoate degradation - Fimbriimonas ginsengisoli
KEGG pathway fgi00364
Organism: Fimbriimonas ginsengisoli (Prokaryotes > Bacteria > Armatimonadota > Fimbriimonas)
Genes are placed on KEGG's reference pathway by orthology. The organism may not use every step.
Class: Metabolism > Xenobiotics biodegradation and metabolism

[Reactions]
* 5-Fluoromuconolactone => 2-Maleylacetate. 5-Fluoromuconolactone + H2O <=> 2-Maleylacetate + Hydrofluoric acid (R08120, EC 3.1.1.45). Catalysed by carboxymethylenebutenolidase: OP10G_0314, OP10G_0571, OP10G_1922, OP10G_2718.
* 4-Fluoromuconolactone => 2-Maleylacetate. 4-Fluoromuconolactone + H2O <=> 2-Maleylacetate + Hydrofluoric acid (R08121, EC 3.1.1.45). Catalysed by carboxymethylenebutenolidase: OP10G_0314, OP10G_0571, OP10G_1922, OP10G_2718.
